Folate transport and metabolism - Plesiomonas shigelloides
KEGG pathway pshi04981
Organism: Plesiomonas shigelloides (Prokaryotes > Bacteria > Enterobacteria > Plesiomonas)
Derived from the reference map by orthology, which does not show that the pathway is active here.
Only part of this genome's gene assignments is listed here.
Class: Organismal Systems > Digestive system

Genes:
* folA (SAMEA2665130_2680): Dihydrofolate reductase [K00287; EC 1.5.1.3]
* metH (SAMEA2665130_2993): Methionine synthase [K00548; EC 2.1.1.13]
* thyA (SAMEA2665130_2591): Thymidylate synthase [K00560; EC 2.1.1.45]
* glyA (SAMEA2665130_0598): Pyridoxal-phosphate-dependent serine hydroxymethyltransferase [K00600; EC 2.1.2.1]
* ygfA (SAMEA2665130_2384): 5-formyltetrahydrofolate cyclo-ligase family protein [K01934; EC 6.3.3.2]
